BTRC
Organism: Homo sapiens

Predicted complexes listed under this subunit:
1. CDC25B, BTRC [hu.MAP]
2. HIVEP1, CDC25B, HIVEP2, MLPH, BTRC [hu.MAP2]
3. HIVEP1, HIVEP2, MLPH, FBXW11, BTRC [hu.MAP2]
4. BHLHE40, HIVEP2, PDCD4, EGFLAM, TRPV6, BTRC [hu.MAP3]
5. GLI3, PRKACA, PDCD4, STK36, BTRC [Compleat, NetworkBlast]
6. SLC16A4, GLI3, BLTP1, PDCD4, BTRC [Compleat, NetworkBlast]
7. MXRA7, DCTN2, SPART, TBC1D17, BTRC [Compleat, NetworkBlast]
8. DMD, TUBGCP3, TUBGCP2, TUBG2, BTRC [Compleat, NetworkBlast]
9. BHLHE40, HIVEP2, PDCD4, EGFLAM, USP37, RASSF3, STARD8, TRPV6, BTRC [hu.MAP3]
10. BHLHE40, CDC25A, HIVEP2, CDC34, TFAP4, SPANXN3, ZNF704, UBE2R2, USP37, FBXW11, NUDC, BTRC [hu.MAP3]
11. BHLHE40, CDC25A, CDC25B, HIVEP2, CDC34, EGFLAM, ZNF704, UBE2R2, USP37, TRPV6, FBXW11, BTRC [hu.MAP3]
12. BHLHE40, CDC25A, CDC25B, HIVEP2, FOXN2, CDC34, TFAP4, PDCD4, SPANXN3, EGFLAM, ZNF704, UBE2R2, USP37, STARD8, INKA1, USP47, TRPV6, BTRC [hu.MAP3]
13. BHLHE40, ANGPTL7, ADAMTS4, HIVEP1, CDC25A, CDC25B, HIVEP2, CDC34, TFAP4, EGFLAM, ZNF704, USP37, RASSF3, MLPH, TRPV6, MYO10, FBXW11, BTRC [hu.MAP2]
14. BHLHE40, CDC25A, CDC25B, HIVEP2, CDC34, TFAP4, PDCD4, EGFLAM, ZNF704, UBE2R2, USP37, RASSF3, STARD8, USP47, MLPH, TRPV6, FBXW11, NUDC, BTRC [hu.MAP3]
15. BHLHE40, CDC25A, CDC25B, HIVEP2, FOXN2, CDC34, TFAP4, PDCD4, SPANXN3, EGFLAM, ZNF704, UBE2R2, USP37, STARD8, INKA1, USP47, TRPV6, FBXW11, NUDC, BTRC [hu.MAP3]
16. ACOT7, BHLHE40, HIVEP1, CDC25A, CDC25B, HIVEP2, CDC34, RASSF2, TFAP4, EML5, STK4, STK3, PDCD4, EGFLAM, RASSF6, UBE2R2, USP37, RASSF3, SLC25A43, STARD8, MLPH, TRIM9, TRPV6, RASSF1, FBXW11, NUDC, BTRC [hu.MAP3]